Streptococcus pneumoniae Taiwan19F-14: enzymatic reactions outside pathways, EC 1.97

Source: SPNE487213Cyc

Reactions:
- a [formate C acetyltransferase]-glycine + S-adenosyl-L-methionine + a reduced flavodoxin <=> a [formate C acetyltransferase]-glycin -2-yl radical + 5'-deoxyadenosine + L-methionine + a flavodoxin semiquinone (EC 1.97.1.4; TDCEACT-RXN)
   enzyme: pyruvate formate-lyase 1-activating enzyme, encoded by pflA (SPT_1956); located in cytoplasm
   enzyme: anaerobic ribonucleoside-triphosphate reductase activating protein, encoded by nrdG (SPT_0253); located in cytoplasm
